# Thyroid hormone signaling pathway - Castor canadensis (American beaver)
KEGG pathway ccan04919
Organism: Castor canadensis (American beaver) (Eukaryotes > Animals > Mammals > Rodents)
Genes are placed on KEGG's reference pathway by orthology. The organism may not use every step.
Class: Organismal Systems > Endocrine system

[Interactions and regulation (reference wiring, genes placed by orthology)]
  Triiodothyronine activates the complex of Itgb3 + Itgav.
  The complex of Itgb3 + Itgav indirectly activates Plcb3 group (Plcb3, Plcb1, Plcb2, Plcd4, Plcd3, Plcd1, Plce1, Plcg1, Plcg2, Plcz1) and Hras/Kras/Nras.
  Hras/Kras/Nras activates Raf1.
  Raf1 activates Map2k1/Map2k2 by phosphorylation.
  Map2k1/Map2k2 activates Mapk3/Mapk1 by phosphorylation.
  Mapk3/Mapk1 activates Stat1/109679865 [STAT1], Tp53 and Thrb by phosphorylation.
  Mapk3/Mapk1 activates Atp1a1 group (Atp1a1, Atp1a3, Atp1a4, Atp1a2, Atp1b2, Atp1b1, Atp1b4, Atp1b3, Fxyd2).
  Plcb3 group activates D-myo-Inositol 1,4,5-trisphosphate and Diacylglycerol.
  Diacylglycerol activates Prkca/Prkcb/Prkcg.
  Prkca/Prkcb/Prkcg indirectly activates Mapk3/Mapk1.
  Prkca/Prkcb/Prkcg activates Slc9a1 by phosphorylation.
  3',5'-Cyclic AMP activates Prkaca/Prkacb/109688701 [PKA].
  Prkaca/Prkacb/109688701 [PKA] activates Map2k1/Map2k2.
  The complex of Ncor1 + Sin3a + Hdac2/Hdac1/Hdac3 binds the complex of Thra/Thrb + Rxra/Rxrb/Rxrg.
  Triiodothyronine binds Thra/Thrb.
  Thyroxine activates the complex of Itgb3 + Itgav.
  Calcium cation activates Prkca/Prkcb/Prkcg.
  The complex of Kat2b/Kat2a + Ncoa1 group (Ncoa1, Ncoa2, Ncoa3, 109689156 [NCOA2]) + Crebbp/Ep300 binds the complex of Thra/Thrb + Rxra/Rxrb/Rxrg.
  The complex of Med4 group (Med4, Med12, Med12l, Med13, Med13l, Med14, Med16, Med24, Med27, Med30, 109699217 [MED12], 109685001 [MED14], 109681309 [MED17]) + Med1 + Med4 group binds the complex of Thra/Thrb + Rxra/Rxrb/Rxrg.
  Triiodothyronine activates the complex of Itgb3 + Itgav.
  The complex of Itgb3 + Itgav activates Src.
  Src activates Pik3cd group (Pik3cd, Pik3ca, Pik3r3, Pik3r1, 109682554 [PIK3R1_2_3]) by phosphorylation.
  Pik3cd group indirectly activates Atp1a1 group.
  Pik3cd group activates Phosphatidylinositol-3,4,5-trisphosphate.
  Pik3cd group activates Thra.
  Pik3cd group indirectly induces expression of Rcan2 and Hif1a.
  Phosphatidylinositol-3,4,5-trisphosphate activates Akt3/Akt2/Akt1.
  Akt3/Akt2/Akt1 activates Mdm2, Tbc1d4 and Pfkfb2 by phosphorylation.
  Akt3/Akt2/Akt1 inhibits Gsk3b, Tsc2, Bad, Foxo1 and Casp9 by phosphorylation.
  Tsc2 inhibits Rheb.
  Rheb activates Mtor.
  Gsk3b inhibits Ctnnb1 by phosphorylation.
  Mdm2 inhibits Tp53.
  Hif1a induces expression of Slc2a1 and Pfkp/Pfkl/Pfkm.
  Thrb induces expression of Ccnd1, Rcan1, Hif1a, Myc, Myh6/Myh7, Atp2a2 group (Atp2a2, Atp2a1, Atp2a3, 109681722 [ATP2A]), Pln, Wnt4 and Ctnnb1.
  Triiodothyronine binds Thrb and Thra.
  Thrb activates Pik3cd group.
  Pdpk1 activates Akt3/Akt2/Akt1.
  Thra induces expression of Myh6/Myh7, Atp2a2 group, Pln, Wnt4, Ctnnb1, Notch1 group (Notch1, Notch2, Notch3, Notch4) and Bmp4.
  Thyroxine binds Thra.
  Thra activates Actb.

[Genes]
  Wnt4 (109694918): protein Wnt-4 [K00408]
  Pfkp (109684798): ATP-dependent 6-phosphofructokinase, platelet type isoform X1 [K00850; EC 2.7.1.11]
  Pfkl (109689137): ATP-dependent 6-phosphofructokinase, liver type [K00850; EC 2.7.1.11]
  Pfkm (109691605): ATP-dependent 6-phosphofructokinase, muscle type [K00850; EC 2.7.1.11]
  Pik3cd (109681900): phosphatidylinositol 4,5-bisphosphate 3-kinase catalytic subunit delta isoform isoform X1 [K00922; EC 2.7.1.153]
  Pik3ca (109689664): phosphatidylinositol 4,5-bisphosphate 3-kinase catalytic subunit alpha isoform isoform X1 [K00922; EC 2.7.1.153]
  Plcg1 (109683399): 1-phosphatidylinositol 4,5-bisphosphate phosphodiesterase gamma-1 [K01116; EC 3.1.4.11]
  Fxyd2 (109697518): sodium/potassium-transporting ATPase subunit gamma [K01538]
  Atp1a1 (109681948): sodium/potassium-transporting ATPase subunit alpha-1 [K01539; EC 7.2.2.13]
  Atp1a3 (109688512): sodium/potassium-transporting ATPase subunit alpha-3 isoform X1 [K01539; EC 7.2.2.13]
  Atp1a4 (109690073): sodium/potassium-transporting ATPase subunit alpha-4 isoform X1 [K01539; EC 7.2.2.13]
  Atp1a2 (109690076): sodium/potassium-transporting ATPase subunit alpha-2 isoform X1 [K01539; EC 7.2.2.13]
  Atp1b2 (109674190): sodium/potassium-transporting ATPase subunit beta-2 isoform X1 [K01540]
  Atp1b1 (109687402): sodium/potassium-transporting ATPase subunit beta-1 [K01540]
  Atp1b4 (109698509): protein ATP1B4 isoform X1 [K01540]
  Atp1b3 (109699815): sodium/potassium-transporting ATPase subunit beta-3 [K01540]
  Dio1 (109684245): type I iodothyronine deiodinase [K01562; EC 1.21.99.4]
  Ctnnb1 (109689873): catenin beta-1 [K02105]
  Bad (109683261): bcl2-associated agonist of cell death [K02158]
  Notch1 (109698981): Notch 1 [K02599]
  Pik3r3 (109682432): phosphatidylinositol 3-kinase regulatory subunit gamma [K02649]
  109682554: phosphatidylinositol 3-kinase regulatory subunit beta [K02649]
  Pik3r1 (109694666): phosphatidylinositol 3-kinase regulatory subunit alpha isoform X1 [K02649]
  Prkca (109687351): protein kinase C alpha type isoform X1 [K02677; EC 2.7.11.13]
  Hras (109698042): GTPase HRas isoform X1 [K02833]
  Gsk3b (109685333): glycogen synthase kinase-3 beta [K03083; EC 2.7.11.26]
  Prkaca (109681298): cAMP-dependent protein kinase catalytic subunit alpha [K04345; EC 2.7.11.11]
  109688701: cAMP-dependent protein kinase catalytic subunit beta [K04345; EC 2.7.11.11]
  Prkacb (109688706): cAMP-dependent protein kinase catalytic subunit beta-like [K04345; EC 2.7.11.11]
  Raf1 (109694940): RAF proto-oncogene serine/threonine-protein kinase isoform X1 [K04366; EC 2.7.11.1]
  Map2k1 (109687824): dual specificity mitogen-activated protein kinase kinase 1 isoform X1 [K04368; EC 2.7.12.2]
  Map2k2 (109687808): dual specificity mitogen-activated protein kinase kinase 2 isoform X1 [K04369; EC 2.7.12.2]
  Mapk3 (109683259): mitogen-activated protein kinase 3 [K04371; EC 2.7.11.24]
  Mapk1 (109684381): mitogen-activated protein kinase 1 isoform X1 [K04371; EC 2.7.11.24]
  Myc (109699943): myc proto-oncogene protein [K04377]
  Casp9 (109692548): caspase-9 isoform X1 [K04399; EC 3.4.22.62]
  Tp53 (109674834): cellular tumor antigen p53 isoform X1 [K04451]
  Akt3 (109686235): RAC-gamma serine/threonine-protein kinase [K04456; EC 2.7.11.1]
  Akt2 (109688536): RAC-beta serine/threonine-protein kinase isoform X1 [K04456; EC 2.7.11.1]
  Akt1 (109691810): RAC-alpha serine/threonine-protein kinase isoform X1 [K04456; EC 2.7.11.1]
  Crebbp (109681682): CREB-binding protein isoform X1 [K04498; EC 2.3.1.48]
  Ep300 (109690951): histone acetyltransferase p300 [K04498; EC 2.3.1.48]
  Ccnd1 (109696351): G1/S-specific cyclin-D1 [K04503]
  Ncor1 (109699495): nuclear receptor corepressor 1 [K04650]
  Bmp4 (109701382): bone morphogenetic protein 4 [K04662]
  Thra (109694429): thyroid hormone receptor alpha [K05547]
  Actb (109700700): actin, cytoplasmic 1 isoform X1 [K05692]
  Src (109702281): proto-oncogene tyrosine-protein kinase Src [K05704; EC 2.7.10.2]
  Slc9a1 (109698756): sodium/hydrogen exchanger 1 [K05742]
  Pln (109694787): cardiac phospholamban [K05852]
  109681722: sarcoplasmic\/endoplasmic reticulum calcium ATPase 2-like [K05853; EC 7.2.2.10]
  Atp2a2 (109681743): sarcoplasmic/endoplasmic reticulum calcium ATPase 2 [K05853; EC 7.2.2.10]
  Atp2a1 (109683479): LOW QUALITY PROTEIN: sarcoplasmic/endoplasmic reticulum calcium ATPase 1 [K05853; EC 7.2.2.10]
  Atp2a3 (109694320): sarcoplasmic/endoplasmic reticulum calcium ATPase 3 isoform X1 [K05853; EC 7.2.2.10]
  Plcd4 (109678350): LOW QUALITY PROTEIN: 1-phosphatidylinositol 4,5-bisphosphate phosphodiesterase delta-4 [K05857; EC 3.1.4.11]
  Plcd3 (109691551): 1-phosphatidylinositol 4,5-bisphosphate phosphodiesterase delta-3 isoform X1 [K05857; EC 3.1.4.11]
  Plcd1 (109698346): 1-phosphatidylinositol 4,5-bisphosphate phosphodiesterase delta-1 [K05857; EC 3.1.4.11]
  Plcb3 (109683285): 1-phosphatidylinositol 4,5-bisphosphate phosphodiesterase beta-3 [K05858; EC 3.1.4.11]
  Plcb1 (109684223): 1-phosphatidylinositol 4,5-bisphosphate phosphodiesterase beta-1 [K05858; EC 3.1.4.11]
  Plcb2 (109701244): 1-phosphatidylinositol 4,5-bisphosphate phosphodiesterase beta-2 [K05858; EC 3.1.4.11]
  Plcg2 (109696649): 1-phosphatidylinositol 4,5-bisphosphate phosphodiesterase gamma-2 [K05859; EC 3.1.4.11]
  Plce1 (109681766): 1-phosphatidylinositol 4,5-bisphosphate phosphodiesterase epsilon-1 isoform X1 [K05860; EC 3.1.4.11]
  Plcz1 (109701042): 1-phosphatidylinositol 4,5-bisphosphate phosphodiesterase zeta-1 [K05861; EC 3.1.4.11]
  Kat2b (109674903): histone acetyltransferase KAT2B isoform X1 [K06062; EC 2.3.1.48]
  Kat2a (109695784): histone acetyltransferase KAT2A isoform X1 [K06062; EC 2.3.1.48]
  Hdac2 (109682730): LOW QUALITY PROTEIN: histone deacetylase 2 [K06067; EC 3.5.1.98]
  Hdac1 (109692991): histone deacetylase 1 [K06067; EC 3.5.1.98]
  Pdpk1 (109689940): 3-phosphoinositide-dependent protein kinase 1 isoform X1 [K06276; EC 2.7.11.1]
  Itgav (109686646): LOW QUALITY PROTEIN: integrin alpha-V [K06487]
  Itgb3 (109696588): integrin beta-3 isoform X1 [K06493]
  Mdm2 (109693333): E3 ubiquitin-protein ligase Mdm2 [K06643; EC 2.3.2.27]
  Foxo1 (109688921): LOW QUALITY PROTEIN: forkhead box protein O1 [K07201]
  Mtor (109689656): serine/threonine-protein kinase mTOR [K07203; EC 2.7.11.1]
  Tsc2 (109690162): tuberin isoform X1 [K07207]
  Rheb (109685266): GTP-binding protein Rheb [K07208]
  Slc2a1 (109674851): solute carrier family 2, facilitated glucose transporter member 1 [K07299]
  Dio3 (109703410): thyroxine 5-deiodinase [K07754; EC 1.21.99.3]
  Kras (109687060): GTPase KRas [K07827]
  Nras (109696062): GTPase NRas [K07828]
  Slc16a10 (109700795): monocarboxylate transporter 10 [K08187]
  Hif1a (109682911): hypoxia-inducible factor 1-alpha isoform X1 [K08268]
  Thrb (109684900): thyroid hormone receptor beta [K08362]
  Rxra (109695052): retinoid X receptor alpha [K08524]
  Rxrb (109686703): retinoid X receptor beta [K08525]
  Rxrg (109693624): retinoid X receptor gamma [K08526]
  Slco1c1 (109682208): solute carrier organic anion transporter family member 1C1 isoform X1 [K08747]
  Ncoa1 (109685685): nuclear receptor coactivator 1 isoform X1 [K09101; EC 2.3.1.48]
  109679865: LOW QUALITY PROTEIN: signal transducer and activator of transcription 1-alpha/beta-like [K11220]
  Stat1 (109682738): signal transducer and activator of transcription 1-alpha/beta [K11220]
  109689156: nuclear receptor coactivator 2 [K11255]
  Ncoa2 (109689158): nuclear receptor coactivator 2 [K11255]
  Ncoa3 (109697081): nuclear receptor coactivator 3 isoform X1 [K11256; EC 2.3.1.48]
  Hdac3 (109681334): histone deacetylase 3 isoform X1 [K11404; EC 3.5.1.98]
  Sin3a (109694116): LOW QUALITY PROTEIN: paired amphipathic helix protein Sin3a [K11644]
  109681309: mediator of RNA polymerase II transcription subunit 17 [K15133]
  Med30 (109701413): mediator of RNA polymerase II transcription subunit 30 [K15143]
  Med1 (109695479): mediator of RNA polymerase II transcription subunit 1 [K15144]
  Med4 (109691092): mediator of RNA polymerase II transcription subunit 4 [K15146]
  109685001: mediator of RNA polymerase II transcription subunit 14 [K15156]
  Med14 (109685004): mediator of RNA polymerase II transcription subunit 14 [K15156]
  Med16 (109693668): mediator of RNA polymerase II transcription subunit 16 [K15159]
  Med12 (109674307): mediator of RNA polymerase II transcription subunit 12 [K15162]
  Med12l (109699214): mediator of RNA polymerase II transcription subunit 12 [K15162]
  109699217: mediator of RNA polymerase II transcription subunit 12 [K15162]
  Med13 (109683194): mediator of RNA polymerase II transcription subunit 13 [K15164]
  Med13l (109699734): mediator of RNA polymerase II transcription subunit 13 [K15164]
  Med24 (109694427): mediator of RNA polymerase II transcription subunit 24 [K15167]
  Med27 (109684961): mediator of RNA polymerase II transcription subunit 27 [K15170]
  Myh6 (109697767): myosin-6 [K17751]
  Myh7 (109697768): myosin-7 [K17751]
  Rcan1 (109685782): calcipressin-1 isoform X1 [K17901]
  Tbc1d4 (109699229): TBC1 domain family member 4 isoform X1 [K17902]
  Rcan2 (109698386): calcipressin-2 [K17903]
  Dio2 (109674806): LOW QUALITY PROTEIN: type II iodothyronine deiodinase [K17904; EC 1.21.99.4]
  Pfkfb2 (109690745): 6-phosphofructo-2-kinase/fructose-2, 6-bisphosphatase 2 isoform X1 [K19029; EC 2.7.1.105, 3.1.3.46]
  Prkcb (109683738): protein kinase C beta type [K19662; EC 2.7.11.13]
  Prkcg (109693140): protein kinase C gamma type isoform X1 [K19663; EC 2.7.11.13]
  Notch2 (109702727): Notch 2 [K20994]
  Notch3 (109681384): LOW QUALITY PROTEIN: neurogenic locus notch homolog protein 3 [K20995]
  Notch4 (109690405): Notch 4 [K20996]
